A KEGG organism pathway
Organism: Leptospira mgodei (Prokaryotes > Bacteria > Spirochaetota > Leptospira)
Genes are placed on KEGG's reference pathway by orthology. The organism may not use every step.
Only part of this genome's gene assignments is listed here.

## Genes
  AB3N62_14340: long-chain fatty acid--CoA ligase [K01897; EC 6.2.1.3]

The pathway described above: Peroxisome - Leptospira mgodei
KEGG pathway lmgo04146
Class: Cellular Processes > Transport and catabolism
